Target: Grb14
Organism: Rattus norvegicus (translated from human by orthology)
Evidence: text mining, prediction, high-throughput screens or automatic expansion of pathway diagrams; not curated as such by hand
Identifier: A0A0G2K3B0

Text-mined or predicted regulation:
- A6K6Z2 induces transcription of Grb14 [TFactS, DoRothEA confidence D; PMID 12351634]
- Esr1 induces transcription of Grb14 [ExTRI, PAZAR, DoRothEA confidence D; PMID 15372466]
- Transcription factors without a cited paper, each regulates transcription of Grb14: A0A8I5ZMQ8, Egr1, Hnf4a, Tal1, Tfap2c [PAZAR, DoRothEA confidence D]; A6ILF7, A6JIQ4, Ep300, Rad21 [ENCODE-distal]; A6JX14, Nme2, Onecut1, Prdm1 [ReMap, DoRothEA confidence D]; Foxa1, Gata3 [HOCOMOCO, PAZAR, DoRothEA confidence C]; Gata2 [JASPAR, PAZAR, DoRothEA confidence C]